Pathway: Phosphonate and phosphinate metabolism - Mesorhizobium ciceri biovar biserrulae
KEGG pathway mci00440
Organism: Mesorhizobium ciceri biovar biserrulae (Prokaryotes > Bacteria > Alphaproteobacteria > Mesorhizobium)
Derived from the reference map by orthology, which does not show that the pathway is active here.
Class: Metabolism > Metabolism of other amino acids

[Reactions]
* Phosphonoacetaldehyde => Phosphonoacetate. Phosphonoacetaldehyde + NAD+ + H2O <=> Phosphonoacetate + NADH + H+ (R04251, EC 1.2.1.-). Catalysed by phosphonoacetaldehyde dehydrogenase: Mesci_5289.
* Phosphonoacetate => Acetate. Phosphonoacetate + H2O <=> Acetate + Orthophosphate (R00318, EC 3.11.1.2). Catalysed by phosphonoacetate hydrolase: Mesci_5290.
* Methylphosphonate => alpha-D-Ribose 1-methylphosphonate 5-triphosphate. ATP + Methylphosphonate <=> alpha-D-Ribose 1-methylphosphonate 5-triphosphate + Adenine (R10185, EC 2.7.8.37). Catalysed by alpha-D-ribose 1-methylphosphonate 5-triphosphate synthase subunit PhnL: Mesci_1672; alpha-D-ribose 1-methylphosphonate 5-triphosphate synthase subunit PhnI: Mesci_1677; alpha-D-ribose 1-methylphosphonate 5-triphosphate synthase subunit PhnH: Mesci_1678; alpha-D-ribose 1-methylphosphonate 5-triphosphate synthase subunit PhnG: Mesci_1679.
* alpha-D-Ribose 1-methylphosphonate 5-triphosphate => alpha-D-Ribose 1-methylphosphonate 5-phosphate. alpha-D-Ribose 1-methylphosphonate 5-triphosphate + H2O <=> alpha-D-Ribose 1-methylphosphonate 5-phosphate + Diphosphate (R10186, EC 3.6.1.63). Catalysed by alpha-D-ribose 1-methylphosphonate 5-triphosphate diphosphatase: Mesci_0509.
* alpha-D-Ribose 1-methylphosphonate 5-phosphate => Methane + alpha-D-Ribose 1,2-cyclic phosphate 5-phosphate. alpha-D-Ribose 1-methylphosphonate 5-phosphate + S-Adenosyl-L-methionine + Reduced acceptor <=> alpha-D-Ribose 1,2-cyclic phosphate 5-phosphate + Methane + L-Methionine + 5'-Deoxyadenosine + Acceptor (R10204, EC 4.7.1.1). Catalysed by alpha-D-ribose 1-methylphosphonate 5-phosphate C-P lyase: Mesci_1674.
* alpha-D-Ribose 1,2-cyclic phosphate 5-phosphate => D-Ribose 1,5-bisphosphate. alpha-D-Ribose 1,2-cyclic phosphate 5-phosphate + H2O <=> D-Ribose 1,5-bisphosphate (R10205, EC 3.1.4.55). Catalysed by phosphoribosyl 1,2-cyclic phosphate phosphodiesterase: Mesci_3790.
* 2-Aminoethylphosphonate => Phosphonoacetaldehyde. 2-Aminoethylphosphonate + Pyruvate <=> Phosphonoacetaldehyde + L-Alanine (R04152, EC 2.6.1.37). Catalysed by 2-aminoethylphosphonate-pyruvate transaminase: Mesci_5291.
* (1R)-(2-Amino-1-hydroxyethyl)phosphonate => Phosphonoacetaldehyde. (1R)-(2-Amino-1-hydroxyethyl)phosphonate <=> Phosphonoacetaldehyde + Ammonia (R13195, EC 4.3.1.33). Catalysed by (R)-1-hydroxy-2-aminoethylphosphonate ammonia-lyase: Mesci_5288.
